Entner-Doudoroff pathway in Lachnoanaerobaculum umeaense DSM 23576

Genome GCF_003589745.1 (Clostridia); 1 of 1 orthologous groups present.

- Eda, 2-keto-3-deoxy-6-phosphogluconate aldolase (COG0800; EC 4.1.2.14): D4A81_RS10770 (WP_111524041.1, 216 aa)
  2-dehydro-3-deoxy-6-phospho-D-gluconate = D-glyceraldehyde 3-phosphate + pyruvate
